Ubiquinone and other terpenoid-quinone biosynthesis in Staphylococcus croceilyticus
Subsystem of 319942.14 (emmamglass/ProbioticsAndWomensHealth), a genome-scale metabolic model of Staphylococcus croceilyticus. It holds 22 reactions and 21 genes.
The model file names no subsystems; reactions are grouped by the subsystem or pathway that their identifiers have in BiGG, VMH, KEGG or MetaCyc, so a group may be only a fragment of its pathway.
Gene identifiers with a prefix, such as sha:SH2169, appear to be sequence matches in KEGG and can belong to other species.

- L-Tyrosine + 2-Oxoglutarate <=> p-hydroxyphenylpyruvate + L-Glutamate in the cytosol. Tyrosine Transaminase (EC 2.6.1.1, 2.6.1.5, 2.6.1.57), encoded by sha:SH2169 or mdv:C5Q96_00430 or tphg:FUT81_09625.
- 2-Octaprenyl-3-methyl-5-hydroxy-6-methoxy-1,4-benzoquinone + S-Adenosyl-L-methionine <=> Ubiquinone-8 + S-Adenosyl-homocysteine + 3 H+ in the cytosol. R05614 (EC 2.1.1.64), encoded by cvo:CVOL_0041 or span:AWL63_07680.
- 2-Octaprenyl-6-hydroxyphenol + S-Adenosyl-L-methionine <=> 2-Octaprenyl-6-methoxyphenol + S-Adenosyl-homocysteine + H+ in the cytosol. S-Adenosyl-L-Methionine:3-(All-Trans-Octaprenyl)Benzene-1,2-Diol 2-O-Methyltransferase (EC 2.1.1.222), encoded by cvo:CVOL_0041 or span:AWL63_07680.
- 3-Polyprenylcatechol + S-Adenosyl-L-methionine <=> 2-Polyprenyl-6-methoxyphenol + S-Adenosyl-homocysteine + H+ in the cytosol. S-Adenosyl-L-Methionine:3-Polyprenylcatechol 1-O-Methyltransferase; (EC 2.1.1.-, 2.1.1.222), encoded by cvo:CVOL_0041 or span:AWL63_07680.
- 2-Polyprenyl-3-methyl-5-hydroxy-6-methoxy-1,4-benzoquinone + S-Adenosyl-L-methionine <=> S-Adenosyl-homocysteine + Q in the cytosol. R08781 (EC 2.1.1.114, 2.1.1.64), encoded by cvo:CVOL_0041 or span:AWL63_07680.
- 2-Polyprenyl-6-methoxy-1,4-benzoquinone + S-Adenosyl-L-methionine <=> 2-Polyprenyl-3-methyl-6-methoxy-1,4-benzoquinone + S-Adenosyl-homocysteine + H+ in the cytosol. R08774 (EC 2.1.1.201), encoded by sha:SH1443 or shv:AAT16_07430.
- 2dmmq7 + S-Adenosyl-L-methionine <=> S-Adenosyl-homocysteine + H+ + mql7 in the cytosol. S-Adenosyl-L-Methione:Demethylmenaquinone Methyltransferase (EC 2.1.1.163), encoded by sha:SH1443 or shv:AAT16_07430.
- Demethylmenaquinol + S-Adenosyl-L-methionine <=> S-Adenosyl-homocysteine + H+ + Menaquinol in the cytosol. S-adenosyl-L-methione:demethylmenaquinol methyltransferase (EC 2.1.1.163), encoded by sha:SH1443 or shv:AAT16_07430.
- mql7 + NADH + H+ <=> Menaquinol + NAD in the cytosol. Nadh:Menaquinone Oxidoreductase (EC 1.6.5.2), encoded by pdh:B9T62_06150 or bmyo:BG05_2706 or fln:FLA_0025.
- 2-Octaprenyl-6-methoxy-1,4-benzoquinone + S-Adenosyl-L-methionine => 2-Octaprenyl-3-methyl-6-methoxy-1,4-benzoquinone + S-Adenosyl-homocysteine + H+ in the cytosol. rxn03397_c (EC 2.1.1.201), encoded by sha:SH1443 or shv:AAT16_07430.
- 4-Hydroxybenzoyl-CoA + H2O => 4-Hydroxybenzoate + CoA + H+ in the cytosol. 4-Hydroxybenzoyl-CoA hydrolase (EC 3.1.2.23), encoded by ppud:DW66_4438.
- delta-Tocopherol + S-Adenosyl-L-methionine => beta-Tocopherol + S-Adenosyl-homocysteine + H+ in the cytosol. RXN-2562 (EC 2.1.1.95), encoded by enn:FRE64_10070.
- gamma-Tocopherol + S-Adenosyl-L-methionine => Vitamin E + S-Adenosyl-homocysteine + H+ in the cytosol. S-adenosyl-L-methionine:gamma-tocopherol 5-O-methyltransferase (EC 2.1.1.95), encoded by enn:FRE64_10070.
- Chorismate <=> Isochorismate in the cytosol. Menf (EC 5.4.4.2, 5.4.99.6), encoded by sha:SH1920.
- Isochorismate + 2-Oxoglutarate + H+ => CO2 + 2-Succinyl-5-enolpyruvyl-6-hydroxy-3-cyclohexene-1-carboxylate in the cytosol. Sephchc Synthase (EC 2.2.1.9), encoded by sha:SH1919.
- 2-Succinyl-5-enolpyruvyl-6-hydroxy-3-cyclohexene-1-carboxylate => SHCHC + Pyruvate in the cytosol. 5-Enolpyruvoyl-6-Hydroxy-2-Succinylcyclohex-3-Ene-1-Carboxylate Pyruvate-Lyase [(1R,6R)-6-Hydroxy-2-Succinylcyclohexa-2,4-Diene-1-Carboxylate-Forming] (EC 4.2.99.20), encoded by sud:ST398NM01_1042 or sha:SH1918.
- SHCHC => H2O + Succinylbenzoate in the cytosol. (1R,6R)-6-hydroxy-2-succinylcyclohexa-2,4-diene-1-carboxylate hydrolyase (2-succinylbenzoate-forming) (EC 4.2.1.113), encoded by shom:EGX58_09170.
- Succinylbenzoate + ATP + CoA => Succinylbenzoyl-CoA + PPi + AMP + H+ in the cytosol. O-Succinylbenzoate:CoA ligase (AMP-forming) (EC 6.2.1.26), encoded by shh:ShL2_01017.
- Succinylbenzoyl-CoA + H+ <=> 1,4-Dihydroxy-2-naphthoyl-CoA + H2O in the cytosol. Naphthoate Synthase (EC 4.1.3.36), encoded by slg:SLGD_01827.
- H2O + 1,4-Dihydroxy-2-naphthoyl-CoA => CoA + H+ + 1-4-Dihydroxy-2-naphthoate in the cytosol. 1,4-dihydroxy-2-naphthoyl-CoA hydrolase (EC 3.1.2.28), encoded by seqo:SE1039_07050.
- 1-4-Dihydroxy-2-naphthoate + Phytyl diphosphate => Demethylphylloquinone + CO2 + PPi + 2 H+ in the cytosol. rxn04673 (EC 2.5.1.-), encoded by shom:EGX58_01470.
- Demethylphylloquinone + S-Adenosyl-L-methionine => Vitamin K1 + S-Adenosyl-homocysteine + H+ in the cytosol. rxn04674 (EC 2.1.1.163), encoded by sha:SH1443 or shv:AAT16_07430.